CTP biosynthesis via de novo pathway in Nocardia transvalensis

Class: Pyrimidine metabolism. Proteins placed by automatic annotation (unreviewed entries).

Sub-pathway: UDP from UMP (UMPK route)
Step 1 of 1: UMP kinase (EC 2.7.4.22). Genes: pyrH (BJY24_000437, A0A7W9P8X3)
  UMP + ATP = UDP + ADP [RHEA:24400]

Sub-pathway: CTP from UDP
Step 2 of 2: CTP synthase (glutamine hydrolyzing) (EC 6.3.4.2). Genes: pyrG (BJY24_006523, A0A7W9ULI8)
  UTP + L-glutamine + ATP + H2O = CTP + L-glutamate + ADP + phosphate + 2 H(+) [RHEA:26426]
  UTP + NH4(+) + ATP = CTP + ADP + phosphate + 2 H(+) [RHEA:16597]
  L-glutamine + H2O = L-glutamate + NH4(+) [RHEA:15889]
